Organism: Chinchilla lanigera
Source: Rat Genome Database Pathway Ontology annotations
Evidence codes: ISO sequence orthology

Genes annotated directly (18):
- Cacna1c (calcium voltage-gated channel subunit alpha1 C): ISO PMID:16868246
- Rab27a (RAB27A, member RAS oncogene family): ISO PMID:19295123
- Kcnb1 (potassium voltage-gated channel subfamily B member 1): ISO PMID:12830383
- Cacna1d (calcium voltage-gated channel subunit alpha1 D): ISO PMID:16868246
- Gck (glucokinase): ISO PMID:18774732
- Syt7 (synaptotagmin 7): ISO PMID:17709608
- Vamp2 (vesicle associated membrane protein 2): ISO PMID:19295123
- Cacna1a (calcium voltage-gated channel subunit alpha1 A): ISO PMID:16868246
- Snap25 (synaptosome associated protein 25): ISO PMID:12830383
- Stx1a (syntaxin 1A): ISO PMID:19295123
- Stxbp1 (syntaxin binding protein 1): ISO PMID:19295123
- Abcc8 (ATP binding cassette subfamily C member 8): ISO PMID:18940941
- Unc13a (unc-13 homolog A): ISO PMID:19295123
- Cdc42 (cell division cycle 42): ISO PMID:19295123
- Slc2a2 (solute carrier family 2 member 2): ISO PMID:18774732
- Rab3a (RAB3A, member RAS oncogene family): ISO PMID:19295123
- Kcnj11 (potassium inwardly rectifying channel subfamily J member 11): ISO PMID:18940941
- Syt9 (synaptotagmin 9): ISO PMID:16165130

Pathway: insulin secretion pathway
Insulin secretion by pancreatic beta-cells is an important aspect of glucose homeostasis. A major component of glucose-stimulated insulin secretion is represented by the route dependent on the ATP-sensitive potassium channels. However, other contributions are also likely to promote insulin secretion.
Identifier: PW:0000674
Parent terms: part of glucose homeostasis pathway
Child terms with annotated genes: altered insulin secretion pathway (2)
